Protein biosynthesis > organelle machinery > mitochondrial ribosome > small ribosomal subunit proteome
Fragaria vesca, MapMan bin assignment (PLAZA 5.0)

Identifier: 17.7.1.2
Parent bin: Protein biosynthesis > organelle machinery > mitochondrial ribosome
Child terms with annotated genes: Protein biosynthesis > organelle machinery > mitochondrial ribosome > small ribosomal subunit proteome > component mtRPS2 (1); Protein biosynthesis > organelle machinery > mitochondrial ribosome > small ribosomal subunit proteome > component mtRPS12 (2); Protein biosynthesis > organelle machinery > mitochondrial ribosome > small ribosomal subunit proteome > component mtRPS13 or psRPS13 (3); Protein biosynthesis > organelle machinery > mitochondrial ribosome > small ribosomal subunit proteome > component mtRPS14 (2); Protein biosynthesis > organelle machinery > mitochondrial ribosome > small ribosomal subunit proteome > component mtRPS15 (1); Protein biosynthesis > organelle machinery > mitochondrial ribosome > small ribosomal subunit proteome > component mtRPS16 (1); Protein biosynthesis > organelle machinery > mitochondrial ribosome > small ribosomal subunit proteome > component mtRPS17 (1); Protein biosynthesis > organelle machinery > mitochondrial ribosome > small ribosomal subunit proteome > component mtRPS18 (1); Protein biosynthesis > organelle machinery > mitochondrial ribosome > small ribosomal subunit proteome > component mtRPS19 (1); Protein biosynthesis > organelle machinery > mitochondrial ribosome > small ribosomal subunit proteome > component mtRPS21 or psRPS21 (2); Protein biosynthesis > organelle machinery > mitochondrial ribosome > small ribosomal subunit proteome > component mtRPS5 (1); Protein biosynthesis > organelle machinery > mitochondrial ribosome > small ribosomal subunit proteome > component mtRPS6 (1); Protein biosynthesis > organelle machinery > mitochondrial ribosome > small ribosomal subunit proteome > component mtRPS9 (1); Protein biosynthesis > organelle machinery > mitochondrial ribosome > small ribosomal subunit proteome > component mtRPS10 (1); Protein biosynthesis > organelle machinery > mitochondrial ribosome > small ribosomal subunit proteome > component mtRPS11 (1)

Protein biosynthesis > organelle machinery > mitochondrial ribosome > small ribosomal subunit proteome > component mtRPS2 (1):
- FvH4_7g08140

Protein biosynthesis > organelle machinery > mitochondrial ribosome > small ribosomal subunit proteome > component mtRPS12 (2):
FvH4_7g21740, FvH4_5g00530

Protein biosynthesis > organelle machinery > mitochondrial ribosome > small ribosomal subunit proteome > component mtRPS13 or psRPS13 (3):
- FvH4_2g26171
- FvH4_2g26180
- FvH4_c1g00301

Protein biosynthesis > organelle machinery > mitochondrial ribosome > small ribosomal subunit proteome > component mtRPS14 (2):
- FvH4_3g30490
- FvH4_7g06080

Protein biosynthesis > organelle machinery > mitochondrial ribosome > small ribosomal subunit proteome > component mtRPS15 (1):
FvH4_6g28960

Protein biosynthesis > organelle machinery > mitochondrial ribosome > small ribosomal subunit proteome > component mtRPS16 (1):
FvH4_1g07750

Protein biosynthesis > organelle machinery > mitochondrial ribosome > small ribosomal subunit proteome > component mtRPS17 (1):
FvH4_5g34540

Protein biosynthesis > organelle machinery > mitochondrial ribosome > small ribosomal subunit proteome > component mtRPS18 (1):
FvH4_3g38720

Protein biosynthesis > organelle machinery > mitochondrial ribosome > small ribosomal subunit proteome > component mtRPS19 (1):
- FvH4_5g23230

Protein biosynthesis > organelle machinery > mitochondrial ribosome > small ribosomal subunit proteome > component mtRPS21 or psRPS21 (2):
FvH4_5g07520 FvH4_6g53290

Protein biosynthesis > organelle machinery > mitochondrial ribosome > small ribosomal subunit proteome > component mtRPS5 (1):
FvH4_7g34290

Protein biosynthesis > organelle machinery > mitochondrial ribosome > small ribosomal subunit proteome > component mtRPS6 (1):
FvH4_1g01540

Protein biosynthesis > organelle machinery > mitochondrial ribosome > small ribosomal subunit proteome > component mtRPS9 (1):
- FvH4_6g32580

Protein biosynthesis > organelle machinery > mitochondrial ribosome > small ribosomal subunit proteome > component mtRPS10 (1):
FvH4_7g02510

Protein biosynthesis > organelle machinery > mitochondrial ribosome > small ribosomal subunit proteome > component mtRPS11 (1):
- FvH4_5g23990
